Protoporphyrin-IX biosynthesis in Roseospirillum parvum

Class: Porphyrin-containing compound metabolism. Proteins placed by automatic annotation (unreviewed entries).

Sub-pathway: 5-aminolevulinate from L-glutamyl-tRNA(Glu)
Step 1 of 2: glutamyl-tRNA reductase (EC 1.2.1.70). Genes: hemA (SAMN05421742_101439, A0A1G7UUL7)
  (S)-4-amino-5-oxopentanoate + tRNA(Glu) + NADP(+) = L-glutamyl-tRNA(Glu) + NADPH + H(+) [RHEA:12344]

Sub-pathway: 5-aminolevulinate from glycine
Step 1 of 1: 5-aminolevulinate synthase (EC 2.3.1.37). Genes: SAMN05421742_101576 (A0A1G7V9L7)
  succinyl-CoA + glycine + H(+) = 5-aminolevulinate + CO2 + CoA [RHEA:12921]

Sub-pathway: coproporphyrinogen-III from 5-aminolevulinate
Step 1 of 4: porphobilinogen synthase (EC 4.2.1.24). Genes: SAMN05421742_103184 (A0A1G7Y489)
  2 5-aminolevulinate = porphobilinogen + 2 H2O + H(+) [RHEA:24064]
Step 2 of 4: hydroxymethylbilane synthase (EC 2.5.1.61). Genes: hemC (SAMN05421742_104223, A0A1G7ZUA8)
  4 porphobilinogen + H2O = hydroxymethylbilane + 4 NH4(+) [RHEA:13185]
Step 3 of 4: uroporphyrinogen-III synthase (EC 4.2.1.75). Genes: SAMN05421742_104224 (A0A1G7ZUG4)
  hydroxymethylbilane = uroporphyrinogen III + H2O [RHEA:18965]
Step 4 of 4: uroporphyrinogen decarboxylase (EC 4.1.1.37). Genes: hemE (SAMN05421742_10876, A0A1G8DP27)
  uroporphyrinogen III + 4 H(+) = coproporphyrinogen III + 4 CO2 [RHEA:19865]

Sub-pathway: protoporphyrinogen-IX from coproporphyrinogen-III (AdoMet route)
Step 1 of 1: coproporphyrinogen dehydrogenase (EC 1.3.98.3). Genes: SAMN05421742_104140 (A0A1G7ZL78)
  coproporphyrinogen III + 2 S-adenosyl-L-methionine = protoporphyrinogen IX + 2 5'-deoxyadenosine + 2 L-methionine + 2 CO2 [RHEA:15425]

Sub-pathway: protoporphyrin-IX from protoporphyrinogen-IX
Step 1 of 1. Genes: SAMN05421742_10874 (A0A1G8DP49)
  protoporphyrinogen IX + 3 A = protoporphyrin IX + 3 AH2 [RHEA:62000]
